Organism: Empedobacter falsenii. Proteins placed by automatic annotation (unreviewed entries).

Sub-pathway: protein N(6)-(lipoyl)lysine from lipoate
Step 1 of 2: lipoate--protein ligase (EC 6.3.1.20). Genes: FH779_09645 (A0A7H9DUA9)
  L-lysyl-[lipoyl-carrier protein] + (R)-lipoate + ATP = N(6)-[(R)-lipoyl]-L-lysyl-[lipoyl-carrier protein] + AMP + diphosphate + H(+) [RHEA:49288]

Pathway: protein lipoylation via exogenous pathway (protein modification) in Empedobacter falsenii.
